Pathway: Glutathione metabolism - Enterobacter cancerogenus
KEGG pathway ecan00480
Organism: Enterobacter cancerogenus (Prokaryotes > Bacteria > Enterobacteria > Enterobacter)
Derived from the reference map by orthology, which does not show that the pathway is active here.
Class: Metabolism > Metabolism of other amino acids

[Glutathione biosynthesis, glutamate => glutathione (module M00118, complete in this genome)]
1. L-Glutamate => gamma-L-Glutamyl-L-cysteine. ATP + L-Glutamate + L-Cysteine <=> ADP + Orthophosphate + gamma-L-Glutamyl-L-cysteine (R00894, EC 6.3.2.2). Catalysed by glutamate---cysteine ligase: gshA (CWI88_04970); glutamate---cysteine ligase / carboxylate-amine ligase: CWI88_16675.
2. gamma-L-Glutamyl-L-cysteine => Glutathione. ATP + gamma-L-Glutamyl-L-cysteine + Glycine <=> ADP + Orthophosphate + Glutathione (R00497, EC 6.3.2.3). Catalysed by glutathione synthase: CWI88_03770.

[Further reactions]
* 5-Oxoproline => L-Glutamate. ATP + 5-Oxoproline + 2 H2O <=> ADP + Orthophosphate + L-Glutamate (R00251, EC 3.5.2.9). Catalysed by 5-oxoprolinase (ATP-hydrolysing) subunit A: CWI88_15880; 5-oxoprolinase (ATP-hydrolysing) subunit B: CWI88_15890; 5-oxoprolinase (ATP-hydrolysing) subunit C: CWI88_15885.
* NADPH + Glutathione disulfide => NADP+ + Glutathione. 2 Glutathione + NADP+ <=> Glutathione disulfide + NADPH + H+ (R00115, EC 1.8.1.7). Catalysed by glutathione reductase (NADPH): CWI88_21455.
* Glutathione => Glutathione disulfide. Hydrogen peroxide + 2 Glutathione <=> Glutathione disulfide + 2 H2O (R00274, EC 1.11.1.9). Catalysed by glutathione peroxidase: CWI88_13225.
* Glutathione => Cys-Gly + L-Glutamate. Glutathione + H2O <=> Cys-Gly + L-Glutamate (R00494, EC 3.4.19.13). Catalysed by gamma-glutamyltranspeptidase / glutathione hydrolase: CWI88_17810, CWI88_21180.
* Cys-Gly => Glycine + L-Cysteine. Cys-Gly + H2O <=> L-Cysteine + Glycine (R00899, EC 3.4.11.1, 3.4.11.2, 3.4.11.23, 3.4.13.-). Catalysed by leucyl aminopeptidase: CWI88_02375, CWI88_06085; aminopeptidase N: CWI88_14555; dipeptidase D: CWI88_17775; PepB aminopeptidase: CWI88_05885.
* Glutathione + L-Amino acid => (5-L-Glutamyl)-L-amino acid + Cys-Gly. Glutathione + L-Amino acid <=> Cys-Gly + (5-L-Glutamyl)-L-amino acid (R01262, EC 2.3.2.2). Catalysed by gamma-glutamyltranspeptidase / glutathione hydrolase: CWI88_17810, CWI88_21180.
* Spermidine + Glutathione => Glutathionylspermidine. ATP + Glutathione + Spermidine <=> ADP + Orthophosphate + Glutathionylspermidine (R01917, EC 6.3.1.8). Catalysed by glutathionylspermidine amidase/synthetase: CWI88_03460.
* Glutathionylspermidine => Spermidine + Glutathione. Glutathionylspermidine + H2O <=> Glutathione + Spermidine (R01918, EC 3.5.1.78). Catalysed by glutathionylspermidine amidase/synthetase: CWI88_03460.
* RX + Glutathione => R-S-Glutathione. RX + Glutathione <=> Halide + R-S-Glutathione (R03522, EC 2.5.1.18). Catalysed by glutathione S-transferase: CWI88_01815, CWI88_06680, CWI88_12745, CWI88_15165.
* R-S-Glutathione => R-S-Cysteinylglycine + L-Glutamate. R-S-Glutathione + H2O <=> R-S-Cysteinylglycine + L-Glutamate (R03916, EC 2.3.2.2). Catalysed by gamma-glutamyltranspeptidase / glutathione hydrolase: CWI88_17810, CWI88_21180.
* R-S-Cysteinylglycine => S-Substituted L-cysteine + Glycine. R-S-Cysteinylglycine + H2O <=> S-Substituted L-cysteine + Glycine (R04951, EC 3.4.11.1, 3.4.11.2, 3.4.11.23, 3.4.13.-). Catalysed by leucyl aminopeptidase: CWI88_02375, CWI88_06085; aminopeptidase N: CWI88_14555; dipeptidase D: CWI88_17775; PepB aminopeptidase: CWI88_05885.
* Glutathione <=> Cys-Gly + 5-Oxoproline (R11861, EC 4.3.2.7). Catalysed by glutathione-specific gamma-glutamylcyclotransferase: CWI88_09610.
* NADP+ => NADPH. Isocitrate + NADP+ <=> 2-Oxoglutarate + CO2 + NADPH + H+ (R00267, EC 1.1.1.42). Catalysed by isocitrate dehydrogenase: CWI88_13665.
* NADP+ => NADPH. 6-Phospho-D-gluconate + NADP+ <=> D-Ribulose 5-phosphate + CO2 + NADPH + H+ (R01528, EC 1.1.1.44). Catalysed by 6-phosphogluconate dehydrogenase: CWI88_07935.
* NADP+ => NADPH. beta-D-Glucose 6-phosphate + NADP+ <=> D-Glucono-1,5-lactone 6-phosphate + NADPH + H+ (R02736, EC 1.1.1.363, 1.1.1.49). Catalysed by glucose-6-phosphate 1-dehydrogenase: zwf (CWI88_09130).
* L-Ornithine => Putrescine. L-Ornithine <=> Putrescine + CO2 (R00670, EC 4.1.1.17). Catalysed by ornithine decarboxylase: CWI88_03635, speF (CWI88_15945).
* Putrescine => Spermidine. S-Adenosylmethioninamine + Putrescine <=> 5'-Methylthioadenosine + Spermidine (R01920, EC 2.5.1.16). Catalysed by spermidine synthase: CWI88_18345.
* Cadaverine => Aminopropylcadaverine. S-Adenosylmethioninamine + Cadaverine <=> 5'-Methylthioadenosine + Aminopropylcadaverine (R08359, EC 2.5.1.16). Catalysed by spermidine synthase: CWI88_18345.

[Modules complete in this genome]
* Glutathione biosynthesis, glutamate => glutathione (M00118)
